Organism: Triticum dicoccoides
Source: MapMan bin assignment (PLAZA 5.0)

Component (2):
LOC119285554, LOC119290677

Component (3):
LOC119276534, LOC119301107, TRIDC4AG057340

MapMan bin: RNA processing > RNA modification > adenosine deamination > TAD2-TAD3 tRNA adenosine deaminase complex
Identifier: 16.5.1.2
Parent bin: RNA processing > RNA modification > adenosine deamination
Child terms with annotated genes: RNA processing > RNA modification > adenosine deamination > TAD2-TAD3 tRNA adenosine deaminase complex > component TAD2 (2); RNA processing > RNA modification > adenosine deamination > TAD2-TAD3 tRNA adenosine deaminase complex > component TAD3 (3)
